Organism: Flavobacterium amnicola. Proteins placed by automatic annotation (unreviewed entries).

Member: UDP-3-O-(3-hydroxymyristoyl)glucosamine N-acyltransferase (EC 2.3.1.191). Genes: lpxD (EQG63_05615, A0A4Q1K313)
  a UDP-3-O-[(3R)-3-hydroxyacyl]-alpha-D-glucosamine + a (3R)-hydroxyacyl-[ACP] = a UDP-2-N,3-O-bis[(3R)-3-hydroxyacyl]-alpha-D-glucosamine + holo-[ACP] + H(+) [RHEA:53836]

Pathway: LPS lipid A biosynthesis (bacterial outer membrane biogenesis) in Flavobacterium amnicola.
